A KEGG organism pathway
Organism: Stutzerimonas balearica (Prokaryotes > Bacteria > other Gammaproteobacteria > Stutzerimonas)
Derived from the reference map by orthology, which does not show that the pathway is active here.

## Reaction sequence 1 (genes listed for only part of it)
Step 1: Pyruvate => (R)-2-Methylmalate. Reaction R07399. No gene is listed for this step.
Step 2: (R)-2-Methylmalate <=> 2-Methylmaleate. (R)-2-Methylmalate <=> 2-Methylmaleate + H2O (R03896, EC 4.2.1.35). Catalysed by 3-isopropylmalate/(R)-2-methylmalate dehydratase large subunit: CL52_11715; 3-isopropylmalate/(R)-2-methylmalate dehydratase small subunit: CL52_11710.
Step 3: 2-Methylmaleate <=> D-erythro-3-Methylmalate. 2-Methylmaleate + H2O <=> D-erythro-3-Methylmalate (R03898, EC 4.2.1.35). Catalysed by 3-isopropylmalate/(R)-2-methylmalate dehydratase large subunit: CL52_11715; 3-isopropylmalate/(R)-2-methylmalate dehydratase small subunit: CL52_11710.
Step 4: D-erythro-3-Methylmalate <=> 2-Oxobutanoate. 2-Oxobutanoate + CO2 + NADH + H+ <=> D-erythro-3-Methylmalate + NAD+ (R00994, EC 1.1.1.85). Catalysed by 3-isopropylmalate dehydrogenase: CL52_11705.

## Further reactions
  Pyruvate => (S)-2-Acetolactate. (S)-2-Acetolactate + CO2 <=> 2 Pyruvate (R00226, EC 2.2.1.6). Catalysed by acetolactate synthase I/II/III large subunit: CL52_04755; acetolactate synthase I/III small subunit: ilvH (CL52_04760).
  Itaconate <=> Itaconyl-CoA. ATP + Itaconate + CoA <=> ADP + Orthophosphate + Itaconyl-CoA (R02404, EC 6.2.1.5). Catalysed by succinyl-CoA synthetase alpha subunit: CL52_08300; succinyl-CoA synthetase beta subunit: sucC (CL52_08295).
  Itaconyl-CoA <=> Itaconate. Succinyl-CoA + Itaconate <=> Succinate + Itaconyl-CoA (R02407, EC 2.8.3.-). Catalysed by itaconate CoA-transferase: CL52_10775.
  (3S)-Citramalyl-CoA <=> Pyruvate. (3S)-Citramalyl-CoA <=> Acetyl-CoA + Pyruvate (R00237, EC 4.1.3.25). Catalysed by (S)-citramalyl-CoA lyase: CL52_10770.
  (3S)-Citramalyl-CoA <=> Itaconyl-CoA. (3S)-Citramalyl-CoA <=> Itaconyl-CoA + H2O (R02491, EC 4.2.1.56). Catalysed by itaconyl-CoA hydratase / mesaconyl-C4 CoA hydratase: CL52_10795.
  (S)-2-Methylmalate <=> (3S)-Citramalyl-CoA. Succinyl-CoA + (S)-2-Methylmalate <=> Succinate + (3S)-Citramalyl-CoA (R03154, EC 2.8.3.22). Catalysed by itaconate CoA-transferase: CL52_10775.

This pathway is C5-Branched dibasic acid metabolism - Stutzerimonas balearica.
KEGG pathway pbm00660
Class: Metabolism > Carbohydrate metabolism
